Organism: Kangiella spongicola. Proteins placed by automatic annotation (unreviewed entries).

Sub-pathway: D-ribose 5-phosphate from D-ribulose 5-phosphate (non-oxidative stage)
Step 1 of 1: ribose-5-phosphate isomerase (EC 5.3.1.6). Genes: rpiA (DL796_03285, A0A318D5N9)
  aldehydo-D-ribose 5-phosphate = D-ribulose 5-phosphate [RHEA:14657]

Pathway: pentose phosphate pathway (carbohydrate degradation) in Kangiella spongicola.
